Organism: Allopontixanthobacter confluentis. Proteins placed by automatic annotation (unreviewed entries).

Sub-pathway: protein N(6)-(lipoyl)lysine from octanoyl-[acyl-carrier-protein]
Step 1 of 2: lipoyl(octanoyl) transferase (EC 2.3.1.181). Genes: lipB (GRI44_00745, A0A6L7GCT0)
  octanoyl-[ACP] + L-lysyl-[protein] = N(6)-octanoyl-L-lysyl-[protein] + holo-[ACP] + H(+) [RHEA:17665]
Step 2 of 2: lipoyl synthase (EC 2.8.1.8). Genes: lipA (GRI44_05090, A0A6L7GDH7)
  [[Fe-S] cluster scaffold protein carrying a second [4Fe-4S](2+) cluster] + N(6)-octanoyl-L-lysyl-[protein] + 2 oxidized [2Fe-2S]-[ferredoxin] + 2 S-adenosyl-L-methionine + 4 H(+) = [[Fe-S] cluster scaffold protein] + N(6)-[(R)-dihydrolipoyl]-L-lysyl-[protein] + 4 Fe(3+) + 2 hydrogen sulfide + 2 5'-deoxyadenosine + 2 L-methionine + 2 reduced [2Fe-2S]-[ferredoxin] [RHEA:16585]

Pathway: protein lipoylation via endogenous pathway (protein modification) in Allopontixanthobacter confluentis.
